GMP biosynthesis in Priestia veravalensis

Class: Purine metabolism. Proteins placed by automatic annotation (unreviewed entries).

Sub-pathway: GMP from XMP (L-Gln route)
Step 1 of 1: GMP synthase (glutamine-hydrolyzing) (EC 6.3.5.2). Genes: guaA (AS180_19980, A0A0V8JGL9)
  XMP + L-glutamine + ATP + H2O = GMP + L-glutamate + AMP + diphosphate + 2 H(+) [RHEA:11680]
